ABC transporters - Tessaracoccus flavescens
KEGG pathway tfa02010
Organism: Tessaracoccus flavescens (Prokaryotes > Bacteria > Actinomycetota > Tessaracoccus)
Derived from the reference map by orthology, which does not show that the pathway is active here.
Class: Environmental Information Processing > Membrane transport

The ATP-binding cassette (ABC) transporters form one of the largest known protein families, and are widespread in bacteria, archaea, and eukaryotes. They couple ATP hydrolysis to active transport of a wide variety of substrates such as ions, sugars, lipids, sterols, peptides, proteins, and drugs. The structure of a prokaryotic ABC transporter usually consists of three components; typically two integral membrane proteins each having six transmembrane segments, two peripheral proteins that bind and hydrolyze ATP, and a periplasmic (or lipoprotein) substrate-binding protein. Many of the genes for the three components form operons as in fact observed in many bacterial and archaeal genomes. On the other hand, in a typical eukaryotic ABC transporter, the membrane spanning protein and the ATP-binding protein are fused, forming a multi-domain protein with the membrane-spanning domain (MSD) and the nucleotide-binding domain (NBD).

## Interactions and regulation (reference wiring, genes placed by orthology)
- Key: -> activation, -| inhibition, => induced expression, =| repressed expression, --- binding, -+- dissociation, ..> indirect effect, -/- lost interaction, ... state change.
- Orthophosphate is linked to the complex of BW733_04530 [pstB] + BW733_04525 [pstA] + BW733_04520 [pstC] + BW733_04515 [pstS] (relation type not given)
- Teichoic acid is linked to the complex of BW733_06190 [tagH]/BW733_06300 [tagH] + BW733_06195 [tagG]/BW733_06305 [tagG] (relation type not given)
- Thiamine is linked to the complex of BW733_04670 [thiQ] + BW733_04665 [thiP] + BW733_04660 [thiB] (relation type not given)
- Molybdate is linked to the complex of BW733_04070 [modC] + BW733_04075 [modB] + BW733_04080 [modA] (relation type not given)
- L-Glutamate is linked to the complex of BW733_04185 [gluA] + BW733_04200 [gluD] + BW733_04195 [gluC] + BW733_04190 [gluB] (relation type not given)
- Maltose/Maltodextrin is linked to BW733_06035 [msmX]/BW733_11185 [msmX] (relation type not given)
- Galactose oligosaccharide/Cyclomaltodextrin/Maltodextrin is linked to the complex of BW733_06035 [msmX]/BW733_11185 [msmX] + BW733_04165 [ganQ] + BW733_04170 [ganP] + BW733_04175 [cycB] (relation type not given)
- L-Valine/L-Leucine/L-Isoleucine is linked to the complex of BW733_06590 [livF] + BW733_06595 [livG] + BW733_06600 [livM] + BW733_06605 [livH] + BW733_06610 [livK] (relation type not given)
- Melibiose/Raffinose/Isomaltotriose is linked to the complex of BW733_06035 [msmX]/BW733_11185 [msmX] + BW733_04420 [msmG]/BW733_13210 [msmG] + BW733_04425 [msmF]/BW733_13215 [msmF] + BW733_04430 [msmE]/BW733_13220 [msmE] (relation type not given)
- Mannitol/D-Sorbitol is linked to BW733_06035 [msmX]/BW733_11185 [msmX] (relation type not given)
- D-Methionine is linked to the complex of BW733_10360 [metN] + BW733_10355 [metI] + BW733_10350 [metQ] (relation type not given)
- Sucrose/Maltose/alpha,alpha-Trehalose is linked to the complex of BW733_16840 [aglE] + BW733_06035 [msmX]/BW733_11185 [msmX] + BW733_16850 [aglG] + BW733_16845 [aglF] (relation type not given)
- Aldotetraouronic acid is linked to the complex of BW733_08030 [lplC] + BW733_08035 [lplB] + BW733_08040 [lplA] (relation type not given)
- N-Acetyl-D-glucosamine is linked to BW733_05790 [ngcE] (relation type not given)
- Glutathione is linked to the complex of BW733_12940 [gsiD] + BW733_12935 [gsiC] + BW733_12930 [gsiB] (relation type not given)
- Cellobiose is linked to BW733_06035 [msmX]/BW733_11185 [msmX] (relation type not given)
- alpha-1,5-L-Arabinobiose/alpha-1,5-L-Arabinotriose/alpha-1,5-L-Arabinotetraose is linked to BW733_06035 [msmX]/BW733_11185 [msmX] (relation type not given)
- Chitobiose is linked to BW733_06035 [msmX]/BW733_11185 [msmX] (relation type not given)
- Coelichelin/Fe-enterobactin is linked to the complex of BW733_09685 [fagD] + BW733_09670 [fepD] + BW733_09675 [fepG] (relation type not given)
- D-Glucose/D-Mannose is linked to BW733_06035 [msmX]/BW733_11185 [msmX] (relation type not given)
- Adenosine/Inosine/Uridine is linked to the complex of BW733_13270 [bmpA] + BW733_13285 [nupC] + BW733_13275 [nupA] + BW733_13280 [nupB] (relation type not given)
- Zinc cation is linked to the complex of BW733_00435 [znuC] + BW733_00440 [znuB] + BW733_00430 [znuA] (relation type not given)
- D-Xylose is linked to BW733_10815 [xylG] (relation type not given)
- AI-2/D-Ribose/D-Xylose is linked to the complex of BW733_10760 [rbsA] group (BW733_10760 [rbsA], BW733_08315 [rbsA], BW733_17220 [rbsA], BW733_14025 [rbsA]) + BW733_17225 [rbsC]/BW733_08320 [rbsC]/BW733_10765 [rbsC] + BW733_17215 [rbsB]/BW733_08310 [rbsB]/BW733_10770 [rbsB] (relation type not given)
- Cobalt ion is linked to the complex of BW733_01320 [cbiQ] + BW733_01330 [cbiM] + BW733_01315 [cbiO] + BW733_01325 [cbiN] (relation type not given)
- Nickel is linked to the complex of BW733_01320 [cbiQ] + BW733_01330 [cbiM] + BW733_01315 [cbiO] (relation type not given)
- Biotin is linked to the complex of BW733_01935 [bioN] + BW733_01940 [bioM] + BW733_01945 [bioY] (relation type not given)
- D-Rhamnose is linked to the complex of BW733_03790 [rhaT] + BW733_03780 [rhaQ] + BW733_03785 [rhaP] + BW733_03795 [rhaS] (relation type not given)
- Biotin is linked to the complex of BW733_14530 [ecfT] + BW733_01945 [bioY] (relation type not given)

## Genes
- BW733_04080: molybdate ABC transporter substrate-binding protein [K02020]
- BW733_04075: molybdenum ABC transporter permease subunit [K02018]
- BW733_04070: hypothetical protein [K02017; EC 7.3.2.5]
- BW733_04660: thiamine ABC transporter substrate-binding protein [K02064]
- BW733_04665: iron ABC transporter permease [K02063]
- BW733_04670: hypothetical protein [K02062; EC 7.6.2.15]
- BW733_06035: ABC transporter [K10112; EC 7.5.2.-]
- BW733_11185: sn-glycerol-3-phosphate ABC transporter ATP-binding protein [K10112; EC 7.5.2.-]
- BW733_04175: maltose ABC transporter substrate-binding protein [K15770]
- BW733_04170: maltose ABC transporter permease [K15771]
- BW733_04165: sugar ABC transporter permease [K15772]
- BW733_04430: ABC transporter substrate-binding protein [K10117]
- BW733_13220: sugar ABC transporter substrate-binding protein [K10117]
- BW733_04425: sugar ABC transporter permease [K10118]
- BW733_13215: sugar ABC transporter permease [K10118]
- BW733_04420: thiamine ABC transporter ATP-binding protein [K10119]
- BW733_13210: sugar ABC transporter permease [K10119]
- BW733_16840: sugar ABC transporter substrate-binding protein [K10232]
- BW733_16845: ABC transporter permease [K10233]
- BW733_16850: sugar ABC transporter permease [K10234]
- BW733_08040: hypothetical protein [K17318]
- BW733_08035: sugar ABC transporter permease [K17319]
- BW733_08030: sugar ABC transporter permease [K17320]
- BW733_05790: carbohydrate ABC transporter, N-acetylglucosamine/diacetylchitobiose-binding protein [K10200]
- BW733_07030: ABC transporter substrate-binding protein [K10546]
- BW733_10795: sugar ABC transporter substrate-binding protein [K10546]
- BW733_07015: sugar ABC transporter permease [K10547]
- BW733_10800: sugar ABC transporter permease [K10547]
- BW733_10805: ABC transporter ATP-binding protein [K10548; EC 7.5.2.-]
- BW733_13270: BMP family ABC transporter substrate-binding protein [K07335]
- BW733_13280: ABC transporter permease [K23535]
- BW733_13285: ABC transporter permease [K23536]
- BW733_13275: heme ABC transporter ATP-binding protein [K23537]
- BW733_17215: hypothetical protein [K10439]
- BW733_08310: hypothetical protein [K10439]
- BW733_10770: BMP family ABC transporter substrate-binding protein [K10439]
- BW733_17225: branched-chain amino acid ABC transporter permease [K10440]
- BW733_08320: sugar ABC transporter permease [K10440]
- BW733_10765: ribose ABC transporter permease [K10440]
- BW733_10760: D-xylose ABC transporter ATP-binding protein [K10441; EC 7.5.2.7]
- BW733_08315: D-xylose ABC transporter ATP-binding protein [K10441; EC 7.5.2.7]
- BW733_17220: ABC transporter ATP-binding protein [K10441; EC 7.5.2.7]
- BW733_14025: hypothetical protein [K10441; EC 7.5.2.7]
- BW733_10815: sugar ABC transporter ATP-binding protein [K10545; EC 7.5.2.10]
- BW733_03795: sugar ABC transporter substrate-binding protein [K10559]
- BW733_03785: sugar ABC transporter [K10560]
- BW733_03780: serine protease [K10561]
- BW733_03790: ABC transporter ATP-binding protein [K10562; EC 7.5.2.-]
- BW733_04515: phosphate ABC transporter substrate-binding protein PstS [K02040]
- BW733_04520: phosphate ABC transporter permease subunit PstC [K02037]
- BW733_04525: phosphate ABC transporter, permease protein PstA [K02038]
- BW733_04530: phosphate ABC transporter ATP-binding protein [K02036; EC 7.3.2.1]
- BW733_04190: ABC transporter substrate-binding protein [K10005]
- BW733_04195: amino acid ABC transporter permease [K10006]
- BW733_04200: polar amino acid ABC transporter permease [K10007]
- BW733_04185: glutamate ABC transporter ATP-binding protein [K10008; EC 7.4.2.1]
- BW733_06610: ethanolamine utilization protein EutJ [K01999]
- BW733_06605: branched-chain amino acid ABC transporter permease [K01997]
- BW733_06600: branched-chain amino acid ABC transporter permease [K01998]
- BW733_06595: ABC transporter ATP-binding protein [K01995]
- BW733_06590: ABC transporter ATP-binding protein [K01996]
- BW733_10350: ABC transporter [K02073]
- BW733_10355: metal ABC transporter permease [K02072]
- BW733_10360: methionine ABC transporter ATP-binding protein [K02071]
- BW733_12930: ABC transporter substrate-binding protein [K13889]
- BW733_12935: ABC transporter permease [K13890]
- BW733_12940: ABC transporter permease [K13891]
- BW733_09685: ABC transporter substrate-binding protein [K25286]
- BW733_09670: iron ABC transporter permease [K23186]
- BW733_09675: ABC transporter permease [K23187]
- BW733_00430: zinc ABC transporter substrate-binding protein [K09815]
- BW733_00440: metal ABC transporter [K09816]
- BW733_00435: ABC transporter ATP-binding protein [K09817; EC 7.2.2.20]
- BW733_01325: cobalt ABC transporter substrate-binding protein CbiN [K02009]
- BW733_01330: cobalamin biosynthesis protein CbiM [K02007]
- BW733_01320: cobalt ECF transporter T component CbiQ [K02008]
- BW733_01315: cobalt ABC transporter ATP-binding protein [K02006]
- BW733_01945: hypothetical protein [K03523]
- BW733_01935: hypothetical protein [K16783]
- BW733_01940: cobalt ABC transporter ATP-binding protein [K16784; EC 7.6.2.-]
- BW733_14530: hypothetical protein [K16785]
- BW733_06195: hypothetical protein [K09692]
- BW733_06305: phosphate ABC transporter permease [K09692]
- BW733_06190: ABC transporter ATP-binding protein [K09693; EC 7.5.2.4]
- BW733_06300: teichoic acid ABC transporter ATP-binding protein [K09693; EC 7.5.2.4]
- BW733_00090: cell division protein [K09811]
- BW733_00095: cell division ATP-binding protein FtsE [K09812]
- BW733_09900: multidrug ABC transporter ATP-binding protein [K18887]
- BW733_09895: multidrug ABC transporter ATP-binding protein [K18888]
- BW733_09850: thiol reductant ABC exporter subunit CydC [K16012]
- BW733_09855: thiol reductant ABC exporter subunit CydD [K16013]
